Peptidoglycan biosynthesis in 'Nostoc azollae' 0708

Class: Cell wall biogenesis. Proteins placed by automatic annotation (unreviewed entries).

Member: D-alanine--D-alanine ligase (EC 6.3.2.4). Genes: ddl (Aazo_0272, D7DYP2)
  2 D-alanine + ATP = D-alanyl-D-alanine + ADP + phosphate + H(+) [RHEA:11224]
Member: UDP-N-acetylmuramate dehydrogenase (EC 1.3.1.98). Genes: murB (Aazo_0816, D7E1L2)
  UDP-N-acetyl-alpha-D-muramate + NADP(+) = UDP-N-acetyl-3-O-(1-carboxyvinyl)-alpha-D-glucosamine + NADPH + H(+) [RHEA:12248]
Member: glutamate racemase (EC 5.1.1.3). Genes: murI (Aazo_0860, D7E1P8)
  L-glutamate = D-glutamate [RHEA:12813]
Member: UDP-N-acetylmuramoyl-L-alanine--D-glutamate ligase (EC 6.3.2.9); UDP-N-acetylmuramoyl-L-alanine--L-glutamate ligase (EC 6.3.2.53). Genes: murD2 (Aazo_2985, D7E1A5)
  UDP-N-acetyl-alpha-D-muramoyl-L-alanine + D-glutamate + ATP = UDP-N-acetyl-alpha-D-muramoyl-L-alanyl-D-glutamate + ADP + phosphate + H(+) [RHEA:16429]
  UDP-N-acetyl-alpha-D-muramoyl-L-alanine + L-glutamate + ATP = UDP-N-acetyl-alpha-D-muramoyl-L-alanyl-L-glutamate + ADP + phosphate + H(+) [RHEA:58816]
Member: UDP-N-acetylglucosamine 1-carboxyvinyltransferase (EC 2.5.1.7). Genes: murA (Aazo_4500, D7DX61)
  phosphoenolpyruvate + UDP-N-acetyl-alpha-D-glucosamine = UDP-N-acetyl-3-O-(1-carboxyvinyl)-alpha-D-glucosamine + phosphate [RHEA:18681]
Member: UDP-N-acetylmuramate--L-alanine ligase (EC 6.3.2.8). Genes: murC (Aazo_0815, D7E1L1)
  UDP-N-acetyl-alpha-D-muramate + L-alanine + ATP = UDP-N-acetyl-alpha-D-muramoyl-L-alanine + ADP + phosphate + H(+) [RHEA:23372]
Member: UDP-N-acetylmuramoyl-L-alanyl-D-glutamate--2,6-diaminopimelate ligase (EC 6.3.2.13). Genes: murE (Aazo_4205, D7DW36)
  UDP-N-acetyl-alpha-D-muramoyl-L-alanyl-D-glutamate + meso-2,6-diaminopimelate + ATP = UDP-N-acetyl-alpha-D-muramoyl-L-alanyl-gamma-D-glutamyl-meso-2,6-diaminopimelate + ADP + phosphate + H(+) [RHEA:23676]
Member: peptidoglycan glycosyltransferase (EC 2.4.99.28). Genes: rodA (Aazo_2623, D7DZM7)
  [GlcNAc-(1->4)-Mur2Ac(oyl-L-Ala-gamma-D-Glu-L-Lys-D-Ala-D-Ala)](n)-di-trans,octa-cis-undecaprenyl diphosphate + beta-D-GlcNAc-(1->4)-Mur2Ac(oyl-L-Ala-gamma-D-Glu-L-Lys-D-Ala-D-Ala)-di-trans,octa-cis-undecaprenyl diphosphate = [GlcNAc-(1->4)-Mur2Ac(oyl-L-Ala-gamma-D-Glu-L-Lys-D-Ala-D-Ala)](n+1)-di-trans,octa-cis-undecaprenyl diphosphate + di-trans,octa-cis-undecaprenyl diphosphate + H(+) [RHEA:23708]
Member: UDP-N-acetylmuramoyl-tripeptide--D-alanyl-D-alanine ligase (EC 6.3.2.10). Genes: murF (Aazo_0537, D7E0D6)
  D-alanyl-D-alanine + UDP-N-acetyl-alpha-D-muramoyl-L-alanyl-gamma-D-glutamyl-meso-2,6-diaminopimelate + ATP = UDP-N-acetyl-alpha-D-muramoyl-L-alanyl-gamma-D-glutamyl-meso-2,6-diaminopimeloyl-D-alanyl-D-alanine + ADP + phosphate + H(+) [RHEA:28374]
Member: phospho-N-acetylmuramoyl-pentapeptide-transferase (EC 2.7.8.13). Genes: mraY (Aazo_0702, D7E136)
  UDP-N-acetyl-alpha-D-muramoyl-L-alanyl-gamma-D-glutamyl-meso-2,6-diaminopimeloyl-D-alanyl-D-alanine + di-trans,octa-cis-undecaprenyl phosphate = di-trans,octa-cis-undecaprenyl diphospho-N-acetyl-alpha-D-muramoyl-L-alanyl-D-glutamyl-meso-2,6-diaminopimeloyl-D-alanyl-D-alanine + UMP [RHEA:28386]
Member: undecaprenyldiphospho-muramoylpentapeptide beta-N-acetylglucosaminyltransferase (EC 2.4.1.227). Genes: murG (Aazo_3601, D7E3L9)
  di-trans,octa-cis-undecaprenyl diphospho-N-acetyl-alpha-D-muramoyl-L-alanyl-D-glutamyl-meso-2,6-diaminopimeloyl-D-alanyl-D-alanine + UDP-N-acetyl-alpha-D-glucosamine = di-trans,octa-cis-undecaprenyl diphospho-[N-acetyl-alpha-D-glucosaminyl-(1->4)]-N-acetyl-alpha-D-muramoyl-L-alanyl-D-glutamyl-meso-2,6-diaminopimeloyl-D-alanyl-D-alanine + UDP + H(+) [RHEA:31227]
Member: lipid II isoglutaminyl synthase (glutamine-hydrolyzing) (EC 6.3.5.13); glutaminase (EC 3.5.1.2). Genes: gatD (Aazo_4133, D7DVZ9)
  beta-D-GlcNAc-(1->4)-Mur2Ac(oyl-L-Ala-gamma-D-Glu-L-Lys-D-Ala-D-Ala)-di-trans,octa-cis-undecaprenyl diphosphate + L-glutamine + ATP + H2O = beta-D-GlcNAc-(1->4)-Mur2Ac(oyl-L-Ala-D-isoglutaminyl-L-Lys-D-Ala-D-Ala)-di-trans,octa-cis-undecaprenyl diphosphate + L-glutamate + ADP + phosphate + H(+) [RHEA:57928]
  L-glutamine + H2O = L-glutamate + NH4(+) [RHEA:15889]
Member: lipid II isoglutaminyl synthase (glutamine-hydrolyzing) (EC 6.3.5.13). Genes: murT (Aazo_0514, D7E0C2)
  beta-D-GlcNAc-(1->4)-Mur2Ac(oyl-L-Ala-gamma-D-Glu-L-Lys-D-Ala-D-Ala)-di-trans,octa-cis-undecaprenyl diphosphate + L-glutamine + ATP + H2O = beta-D-GlcNAc-(1->4)-Mur2Ac(oyl-L-Ala-D-isoglutaminyl-L-Lys-D-Ala-D-Ala)-di-trans,octa-cis-undecaprenyl diphosphate + L-glutamate + ADP + phosphate + H(+) [RHEA:57928]
  beta-D-GlcNAc-(1->4)-Mur2Ac(oyl-L-Ala-gamma-D-O-P-Glu-L-Lys-D-Ala-D-Ala)-di-trans,octa-cis-undecaprenyl diphosphate + NH4(+) = beta-D-GlcNAc-(1->4)-Mur2Ac(oyl-L-Ala-D-isoglutaminyl-L-Lys-D-Ala-D-Ala)-di-trans,octa-cis-undecaprenyl diphosphate + phosphate + H(+) [RHEA:57932]
  beta-D-GlcNAc-(1->4)-Mur2Ac(oyl-L-Ala-gamma-D-Glu-L-Lys-D-Ala-D-Ala)-di-trans,octa-cis-undecaprenyl diphosphate + ATP = beta-D-GlcNAc-(1->4)-Mur2Ac(oyl-L-Ala-gamma-D-O-P-Glu-L-Lys-D-Ala-D-Ala)-di-trans,octa-cis-undecaprenyl diphosphate + ADP [RHEA:59488]
Other members. Genes: murJ (Aazo_1765, D7DVN2), Aazo_4184 (D7DW25), Aazo_0524 (D7E0C7), Aazo_0525 (D7E0C8)
